Organism: Asparagus officinalis
Source: MapMan bin assignment (PLAZA 5.0)

Enzyme MraY (2):
evm.TU.AsparagusV1_05.1715.V1.1, evm.TU.AsparagusV1_06.1143.V1.1

Enzyme MurG (1):
evm.TU.AsparagusV1_01.3247.V1.1

MapMan bin: Cell cycle organisation > organelle division > plastid division > peptidoglycan system > GlcNAc:UDP-N-acetylmuramic acid pentapeptide-PP-undecaprenol formation
Identifier: 13.6.1.8.3
Parent bin: Cell cycle organisation > organelle division > plastid division > peptidoglycan system
Child terms with annotated genes: Cell cycle organisation > organelle division > plastid division > peptidoglycan system > GlcNAc:UDP-N-acetylmuramic acid pentapeptide-PP-undecaprenol formation > enzyme MraY (2); Cell cycle organisation > organelle division > plastid division > peptidoglycan system > GlcNAc:UDP-N-acetylmuramic acid pentapeptide-PP-undecaprenol formation > enzyme MurG (1)
